EMBL GEMs Alicyclobacillus macrosporangiidus CPP55: Transport, Outer Membrane
Organism: Alicyclobacillus macrosporangiidus CPP55
8 reactions and 1 gene.
The model file names no subsystems; reactions are grouped by the subsystem or pathway that their identifiers have in BiGG, VMH, KEGG or MetaCyc, so a group may be only a fragment of its pathway.

- 2-Dehydro-D-gluconate [extracellular space] ⇌ 2-Dehydro-D-gluconate [periplasm]. Ketogluconate transport via diffusion  extracellular to periplasm, no gene assigned.
- 3-Oxoadipate [extracellular space] ⇌ 3-Oxoadipate [periplasm]. 3OXOADPt LPAREN ex RPAREN, no gene assigned.
- 4-Hydroxybenzaldehyde [extracellular space] ⇌ 4-Hydroxybenzaldehyde [periplasm]. 4-hydroxybenzaldehyde transport via diffusion (extracellular to periplasm), no gene assigned.
- 4-Hydroxybenzoate [extracellular space] ⇌ 4-Hydroxybenzoate [periplasm]. 4-Hydroxybenzoate transport (extracellular), no gene assigned.
- Benzaldehyde [periplasm] ⇌ Benzaldehyde [extracellular space]. Benzaldehyde transport via diffusion (Extra-organism to periplasm), no gene assigned.
- Catechol [extracellular space] ⇌ Catechol [periplasm]. Catechol transport via diffusion  extracellular to periplasm, no gene assigned.
- 4-Hydroxyphenylacetate [extracellular space] ⇌ 4-Hydroxyphenylacetate [periplasm]. 4-hydroxyphenylacetate transport via diffusion (extracellular to periplasm), encoded by WP_029421345.1.
- H+ [periplasm] + Salmochelin-S4-Fe-III [extracellular space] → H+ [cytosol] + Salmochelin-S4-Fe-III [periplasm]. Salmochelin S4 Fe III transport via ton system extracellular, no gene assigned.